EMBL GEMs Petrimonas mucosa: Membrane Lipid Metabolism
Organism: Petrimonas mucosa
32 reactions and 10 genes.
The model file names no subsystems; reactions are grouped by the subsystem or pathway that their identifiers have in BiGG, VMH, KEGG or MetaCyc, so a group may be only a fragment of its pathway.

1. Acetyl-CoA acyltransferase (hexadecanoyl-CoA), (r)
   3-Oxooctadecanoyl-CoA + CoA <=> Acetyl-CoA + Palmitoyl-CoA (n-C16:0CoA)  (cytosol)

2. Acetyl-CoA C-acyltransferase (hexanoyl-CoA) (r), EC 2.3.1.9
   Acetyl-CoA + Hexanoyl-CoA (n-C6:0CoA) <=> 3-Oxooctanoyl-CoA + CoA  (cytosol)

3. 3-hydroxyacyl-CoA dehydrogenase (3-oxooctanoyl-CoA), EC 1.1.1.35
   3-Oxooctanoyl-CoA + H+ + NADH <=> (S)-3-Hydroxyoctanoyl-CoA + NAD+  (cytosol)
   Genes: WP_071136207.1

4. 3-hydroxyacyl-CoA dehydratase (3-hydroxyoctanoyl-CoA), EC 4.2.1.74
   (S)-3-Hydroxyoctanoyl-CoA <=> H2O + Trans-Oct-2-enoyl-CoA  (cytosol)

5. Acyl-CoA dehydrogenase (octanoyl-CoA), EC 1.3.99.3
   FAD + Octanoyl-CoA (n-C8:0CoA) <=> FADH2 + Trans-Oct-2-enoyl-CoA  (cytosol)
   Genes: WP_071136672.1

6. Acetyl-CoA C-acyltransferase (tetradecanoyl-CoA) (r), EC 2.3.1.9
   Acetyl-CoA + Tetradecanoyl-CoA (n-C14:0CoA) <=> 3-Oxohexadecanoyl-CoA + CoA  (cytosol)

7. 3-hydroxyacyl-CoA dehydrogenase (3-oxohexadecanoyl-CoA), EC 1.1.1.35
   3-Oxohexadecanoyl-CoA + H+ + NADH <=> (S)-3-Hydroxyhexadecanoyl-CoA + NAD+  (cytosol)
   Genes: WP_071136207.1

8. 3-hydroxyacyl-CoA dehydratase (3-hydroxyhexadecanoyl-CoA), EC 4.2.1.74
   (S)-3-Hydroxyhexadecanoyl-CoA <=> H2O + Trans-Hexadec-2-enoyl-CoA  (cytosol)

9. Acyl-CoA dehydrogenase (hexadecanoyl-CoA), EC 1.3.99.3
   FAD + Palmitoyl-CoA (n-C16:0CoA) <=> FADH2 + Trans-Hexadec-2-enoyl-CoA  (cytosol)
   Genes: WP_071136672.1

10. 3-cis-2-trans-enoyl-CoA isomerase, EC 5.3.3.8
   Hexadecenoyl-CoA (n-C16:1CoA) <=> Trans-Hexadec-2-enoyl-CoA  (cytosol)

11. Acetyl-CoA carboxylase, EC 6.4.1.2
   Acetyl-CoA + ATP + Bicarbonate => ADP + H+ + Malonyl-CoA + Phosphate  (cytosol)
   Genes: WP_071136451.1 and WP_071136453.1

12. Malonyl-CoA-ACP transacylase, EC 2.3.1.86
   Acyl carrier protein + Malonyl-CoA <=> CoA + Malonyl-[acyl-carrier protein]  (cytosol)
   Genes: WP_071137459.1

13. Beta-ketoacyl-ACP synthase, EC 2.3.1.86
   Acetyl-ACP + H+ + Malonyl-[acyl-carrier protein] => Acyl carrier protein + Acetoacetyl-ACP + CO2  (cytosol)
   Genes: WP_071136179.1 or WP_071136575.1 or (WP_071136179.1 and WP_071136815.1)

14. Acetyl-CoA ACP transacylase, EC 2.3.1.86
   Acyl carrier protein + Acetyl-CoA <=> Acetyl-ACP + CoA  (cytosol)
   Genes: WP_071136179.1 or WP_071136575.1 or WP_071136815.1

15. Beta-ketoacyl-ACP synthase (2), EC 2.3.1.180
   Acetyl-CoA + H+ + Malonyl-[acyl-carrier protein] => Acetoacetyl-ACP + CO2 + CoA  (cytosol)
   Genes: WP_071136179.1 or WP_071136575.1 or (WP_071136179.1 and WP_071136815.1)

16. 3-hydroxy-myristoyl-ACP synthesis
   Dodecanoyl-ACP (n-C12:0ACP) + 2 H+ + Malonyl-[acyl-carrier protein] + NADPH => (R)-3-Hydroxytetradecanoyl-[acyl-carrier protein] + Acyl carrier protein + CO2 + NADP+  (cytosol)
   Genes: (WP_071136179.1 and WP_071138251.1) or (WP_071136179.1 and WP_071136815.1 and WP_071137011.1)

17. Malonyl-ACP decarboxylase, EC 4.1.1.87
   H+ + Malonyl-[acyl-carrier protein] => Acetyl-ACP + CO2  (cytosol)
   Genes: WP_071136179.1 or WP_071136575.1

18. Acyl-CoA dehydrogenase (butanoyl-CoA), EC 1.3.99.3
   Butanoyl-CoA + FAD <=> Crotonoyl-CoA + FADH2  (cytosol)
   Genes: WP_071136672.1

19. Acyl-CoA dehydrogenase (hexanoyl-CoA), EC 1.3.99.3
   FAD + Hexanoyl-CoA (n-C6:0CoA) <=> FADH2 + Trans-Hex-2-enoyl-CoA  (cytosol)
   Genes: WP_071136672.1

20. Acyl-CoA dehydrogenase (decanoyl-CoA), EC 1.3.99.3
   Decanoyl-CoA (n-C10:0CoA) + FAD <=> Trans-Dec-2-enoyl-CoA + FADH2  (cytosol)
   Genes: WP_071136672.1

21. Acyl-CoA dehydrogenase (dodecanoyl-CoA), EC 1.3.99.3
   Dodecanoyl-CoA (n-C12:0CoA) + FAD => Trans-Dodec-2-enoyl-CoA + FADH2  (cytosol)
   Genes: WP_071136672.1

22. 3-hydroxyacyl-CoA dehydratase (3-hydroxydodecanoyl-CoA), EC 4.2.1.74
   (S)-3-Hydroxydodecanoyl-CoA <=> Trans-Dodec-2-enoyl-CoA + H2O  (cytosol)

23. Acyl-CoA dehydrogenase (tetradecanoyl-CoA), EC 1.3.99.3
   FAD + Tetradecanoyl-CoA (n-C14:0CoA) <=> FADH2 + Trans-Tetradec-2-enoyl-CoA  (cytosol)
   Genes: WP_071136672.1

24. Acyl-CoA dehydrogenase (octadecanoyl-CoA)
   FAD + Stearoyl-CoA (n-C18:0CoA) <=> FADH2 + Trans-Octadec-2-enoyl-CoA  (cytosol)
   Genes: WP_071136672.1

25. 3-cis-2-trans-enoyl-CoA isomerase, EC 5.3.3.8
   Octadecenoyl-CoA (n-C18:1CoA) <=> Trans-Octadec-2-enoyl-CoA  (cytosol)

26. 3-hydroxyacyl-CoA dehydratase (3-hydroxyoctadecanoyl-CoA), EC 4.2.1.134
   (S)-3-Hydroxyoctadecanoyl-CoA <=> H2O + Trans-Octadec-2-enoyl-CoA  (cytosol)

27. 3-hydroxyacyl-CoA dehydrogenase (acetoacetyl-CoA), EC 1.1.1.35
   Acetoacetyl-CoA + H+ + NADH <=> (S)-3-Hydroxybutanoyl-CoA + NAD+  (cytosol)
   Genes: WP_071136207.1

28. 3-hydroxyacyl-CoA dehydrogenase (3-oxohexanoyl-CoA), EC 1.1.1.35
   3-Oxohexanoyl-CoA + H+ + NADH <=> (S)-3-Hydroxyhexanoyl-CoA + NAD+  (cytosol)
   Genes: WP_071136207.1

29. 3-hydroxyacyl-CoA dehydrogenase (3-oxodecanoyl-CoA), EC 1.1.1.35
   3-Oxodecanoyl-CoA + H+ + NADH <=> (S)-3-Hydroxydecanoyl-CoA + NAD+  (cytosol)
   Genes: WP_071136207.1

30. 3-hydroxyacyl-CoA dehydrogenase (3-oxododecanoyl-CoA), EC 1.1.1.35
   3-Oxododecanoyl-CoA + H+ + NADH <=> (S)-3-Hydroxydodecanoyl-CoA + NAD+  (cytosol)
   Genes: WP_071136207.1

31. 3-hydroxyacyl-CoA dehydrogenase (3-oxotetradecanoyl-CoA), EC 1.1.1.35
   3-Oxotetradecanoyl-CoA + H+ + NADH <=> (S)-3-Hydroxytetradecanoyl-CoA + NAD+  (cytosol)
   Genes: WP_071136207.1

32. 3-hydroxyacyl-CoA dehydrogenase (3-oxooctadecanoyl-CoA), peroxisomal, EC 1.1.1.35
   3-Oxooctadecanoyl-CoA + H+ + NADH <=> (S)-3-Hydroxyoctadecanoyl-CoA + NAD+  (cytosol)
   Genes: WP_071136207.1